A KEGG organism pathway
Organism: Sulfurimonas sediminis (Prokaryotes > Bacteria > Campylobacterota > Sulfurimonas)
The steps and any description are KEGG's general ones. This genome's genes are matched to them by orthology.

## Genes
* FJR45_07530: phospholipase

The pathway described above: Ether lipid metabolism - Sulfurimonas sediminis
KEGG pathway ssei00565
Class: Metabolism > Lipid metabolism
